# Solute transport > carrier-mediated transport > APC superfamily

Organism: Chlamydomonas reinhardtii
Source: MapMan bin assignment (PLAZA 5.0)

Solute transport > carrier-mediated transport > APC superfamily > SulP family (4):
- CHLRE_17g723350v5 (uncharacterized protein)
- CHLRE_04g214050v5 (uncharacterized protein)
- CHLRE_10g457750v5 (uncharacterized protein)
- CHLRE_09g401293v5 (uncharacterized protein)

Solute transport > carrier-mediated transport > APC superfamily > metal cation transporter (NRAMP) (4):
CHLRE_17g707700v5, CHLRE_07g315200v5, CHLRE_07g321951v5, CHLRE_05g248300v5

Solute transport > carrier-mediated transport > APC superfamily > potassium cation transporter (HAK/KUP/KT) (5):
CHLRE_17g714200v5 CHLRE_17g714150v5 CHLRE_04g214657v5 CHLRE_17g714450v5 CHLRE_04g217350v5

Solute transport > carrier-mediated transport > APC superfamily > NCS-1 family (1):
CHLRE_09g389356v5

Solute transport > carrier-mediated transport > APC superfamily > NCS-2 family (3):
CHLRE_17g716800v5, CHLRE_06g260700v5, CHLRE_10g448450v5

Solute transport > carrier-mediated transport > APC superfamily > AAAP family (3):
CHLRE_02g145700v5, CHLRE_02g145750v5, CHLRE_03g168550v5

Solute transport > carrier-mediated transport > APC superfamily > APC family (6):
CHLRE_01g023650v5, CHLRE_01g041050v5, CHLRE_02g108550v5, CHLRE_04g226150v5, CHLRE_06g292350v5, CHLRE_07g329050v5

Solute transport > carrier-mediated transport > APC superfamily > borate transporter (BOR) (1):
CHLRE_10g443900v5

Solute transport > carrier-mediated transport > APC superfamily > proton:urea symporter (DUR) (3):
- CHLRE_17g703800v5 (uncharacterized protein)
- CHLRE_08g360250v5 (uncharacterized protein)
- CHLRE_08g360200v5 (uncharacterized protein)

Solute transport > carrier-mediated transport > APC superfamily > aromatic amino acid transporter (HAAAP) (1):
CHLRE_13g572200v5

Identifier: 24.2.3
Parent bin: Solute transport > carrier-mediated transport
Child terms with annotated genes: Solute transport > carrier-mediated transport > APC superfamily > SulP family (4); Solute transport > carrier-mediated transport > APC superfamily > metal cation transporter (NRAMP) (4); Solute transport > carrier-mediated transport > APC superfamily > potassium cation transporter (HAK/KUP/KT) (5); Solute transport > carrier-mediated transport > APC superfamily > NCS-1 family (1); Solute transport > carrier-mediated transport > APC superfamily > NCS-2 family (3); Solute transport > carrier-mediated transport > APC superfamily > AAAP family (3); Solute transport > carrier-mediated transport > APC superfamily > APC family (6); Solute transport > carrier-mediated transport > APC superfamily > borate transporter (BOR) (1); Solute transport > carrier-mediated transport > APC superfamily > proton:urea symporter (DUR) (3); Solute transport > carrier-mediated transport > APC superfamily > aromatic amino acid transporter (HAAAP) (1)
